Organism: Aquitalea palustris. Proteins placed by automatic annotation (unreviewed entries).

Sub-pathway: agmatine from L-arginine
Step 1 of 1: arginine decarboxylase (EC 4.1.1.19). Genes: speA (EAY64_12570, A0A454JH69)
  L-arginine + H(+) = agmatine + CO2 [RHEA:17641]

Pathway: agmatine biosynthesis (amine and polyamine biosynthesis) in Aquitalea palustris.
